ADP-L-glycero-beta-D-manno-heptose biosynthesis in Chania multitudinisentens RB-25

Class: Nucleotide-sugar biosynthesis. Proteins placed by automatic annotation (unreviewed entries).

Sub-pathway: ADP-L-glycero-beta-D-manno-heptose from D-glycero-beta-D-manno-heptose 7-phosphate
Step 1 of 4: D-glycero-beta-D-manno-heptose-7-phosphate kinase (EC 2.7.1.167); D-glycero-beta-D-manno-heptose 1-phosphate adenylyltransferase (EC 2.7.7.70). Genes: hldE (Z042_25605, A0A0D4ZY20)
  D-glycero-beta-D-manno-heptose 7-phosphate + ATP = D-glycero-beta-D-manno-heptose 1,7-bisphosphate + ADP + H(+) [RHEA:27473]
  D-glycero-beta-D-manno-heptose 1-phosphate + ATP + H(+) = ADP-D-glycero-beta-D-manno-heptose + diphosphate [RHEA:27465]
Step 4 of 4: ADP-glyceromanno-heptose 6-epimerase (EC 5.1.3.20). Genes: rfaD (Z042_11475, W0L8N5)
  ADP-D-glycero-beta-D-manno-heptose = ADP-L-glycero-beta-D-manno-heptose [RHEA:17577]
